L-histidine degradation into L-glutamate in Nocardioides eburneiflavus

Class: Amino-acid degradation. Proteins placed by automatic annotation (unreviewed entries).

Sub-pathway: N-formimidoyl-L-glutamate from L-histidine
Step 1 of 3: histidine ammonia-lyase (EC 4.3.1.3). Genes: hutH (EXE59_05725, A0A4Z1CJ10)
  L-histidine = trans-urocanate + NH4(+) [RHEA:21232]
Step 2 of 3: urocanate hydratase (EC 4.2.1.49). Genes: hutU (EXE59_05730, A0A4Z1C0A9)
  4-imidazolone-5-propanoate = trans-urocanate + H2O [RHEA:13101]
Step 3 of 3: imidazolonepropionase (EC 3.5.2.7). Genes: hutI (EXE59_05805, A0A4Z1C8E2)
  4-imidazolone-5-propanoate + H2O = N-formimidoyl-L-glutamate [RHEA:23660]
